Riboflavin metabolism - Streptococcus macedonicus
KEGG pathway smn00740
Organism: Streptococcus macedonicus (Prokaryotes > Bacteria > Bacilli > Streptococcus)
The steps and any description are KEGG's general ones. This genome's genes are matched to them by orthology.
Class: Metabolism > Metabolism of cofactors and vitamins

## Reactions
5-Amino-6-(5'-phospho-D-ribitylamino)uracil => 5-Amino-6-(1-D-ribitylamino)uracil. 5-Amino-6-(5'-phospho-D-ribitylamino)uracil + H2O <=> 5-Amino-6-(1-D-ribitylamino)uracil + Orthophosphate (R07280, EC 3.1.3.104). Catalysed by 5-amino-6-(5-phospho-D-ribitylamino)uracil phosphatase: yitU (SMA_0379).
Riboflavin => FMN. ATP + Riboflavin <=> ADP + FMN (R00549, EC 2.7.1.26). Catalysed by riboflavin kinase / FMN adenylyltransferase: SMA_1086.
FMN => FAD. ATP + FMN <=> Diphosphate + FAD (R00161, EC 2.7.7.2). Catalysed by riboflavin kinase / FMN adenylyltransferase: SMA_1086.
Dimethylallyl diphosphate => Dimethylallyl phosphate. Dimethylallyl diphosphate + H2O <=> Dimethylallyl phosphate + Orthophosphate (R12896, EC 3.6.1.-). Catalysed by ADP-ribose diphosphatase: nudF (SMA_1630).

## Compounds on the reference map, across all species
FAD; GTP; FMN; D-Ribulose 5-phosphate; Dimethylallyl diphosphate; Riboflavin; Ribitol; Reduced riboflavin; 5-Amino-6-(5'-phosphoribosylamino)uracil; 2,5-Diamino-6-(5-phospho-D-ribosylamino)pyrimidin-4(3H)-one; FADH2; Prenol; Lumichrome; Reduced FMN; Dimethylbenzimidazole; 6,7-Dimethyl-8-(D-ribityl)lumazine; 5-Amino-6-(5'-phospho-D-ribitylamino)uracil; 5-Amino-6-(1-D-ribitylamino)uracil; 7-Hydroxy-6-methyl-8-ribityllumazine; L-3,4-Dihydroxybutan-2-one 4-phosphate; 2-Amino-5-formylamino-6-(5-phospho-D-ribosylamino)pyrimidin-4(3H)-one; 2,5-Diamino-6-(5-phospho-D-ribitylamino)pyrimidin-4(3H)-one; Dimethylallyl phosphate; Prenylated FMNH2

## Related pathways
Pentose phosphate pathway; Pentose and glucuronate interconversions; Purine metabolism; Terpenoid backbone biosynthesis
